Riboflavin/FAD biosynthesis in Apibacter raozihei HY041

Genome GCF_004014855.1 (Bacteroidota); 8 of 12 orthologous groups present.

- ribA, GTP cyclohydrolase II (COG0807; EC 3.5.4.25): EOV51_RS06550 (WP_128151094.1, 375 aa), EOV51_RS13705 (WP_128153094.1, 195 aa)
- RibD1, Diaminohydroxyphosphoribosylaminopyrimidine deaminase (COG0117; EC 3.5.4.26): EOV51_RS14550 (WP_128153253.1, 348 aa)
- RibD2, 5-amino-6-(5-phosphoribosylamino)uracil reductase (COG1985; EC 1.1.1.193): EOV51_RS14550 (WP_128153253.1, 348 aa)
- RibB, 3,4-dihydroxy-2-butanone 4-phosphate synthase (COG0108; EC 4.1.99.12): EOV51_RS06550 (WP_128151094.1, 375 aa)
- RibE, 6,7-dimethyl-8-ribityllumazine synthase (COG0054; EC 2.5.1.78): EOV51_RS04215 (WP_128150174.1, 160 aa)
- RibC, Riboflavin synthase (COG0307; EC 2.5.1.9): EOV51_RS05495 (WP_128150689.1, 194 aa)
- RibF1, FAD synthase (COG0196; EC 2.7.7.2): EOV51_RS08875 (WP_228427609.1, 309 aa)
- RibL, FAD synthase (COG0615; EC 2.7.7.2): EOV51_RS03935 (WP_128150063.1, 129 aa)
Not found in this genome: gch3 (COG2429), ArfB (COG1402), RibCA (COG1731), RifK (COG1339)
